Organism: Pseudomonas prosekii. Proteins placed by automatic annotation (unreviewed entries).

Sub-pathway: pyridoxine 5'-phosphate from D-erythrose 4-phosphate
Step 3 of 5: phosphoserine transaminase (EC 2.6.1.52). Genes: serC (CS078_23460, A0A3L8D0C1)
  O-phospho-L-serine + 2-oxoglutarate = 3-phosphooxypyruvate + L-glutamate [RHEA:14329]
  4-(phosphooxy)-L-threonine + 2-oxoglutarate = (R)-3-hydroxy-2-oxo-4-phosphooxybutanoate + L-glutamate [RHEA:16573]
Step 4 of 5: 4-hydroxythreonine-4-phosphate dehydrogenase (EC 1.1.1.262). Genes: pdxA (CS078_03635, A0A3L8CYX4)
  4-(phosphooxy)-L-threonine + NAD(+) = 3-amino-2-oxopropyl phosphate + CO2 + NADH [RHEA:32275]
Step 5 of 5: pyridoxine 5'-phosphate synthase (EC 2.6.99.2). Genes: pdxJ (CS078_12550, A0A3L8CJ19)
  3-amino-2-oxopropyl phosphate + 1-deoxy-D-xylulose 5-phosphate = pyridoxine 5'-phosphate + phosphate + 2 H2O + H(+) [RHEA:15265]

Pathway: pyridoxine 5'-phosphate biosynthesis (cofactor biosynthesis) in Pseudomonas prosekii.
